Organism: Maridesulfovibrio hydrothermalis AM13 = DSM 14728. Proteins placed by automatic annotation (unreviewed entries).

Sub-pathway: FAD from FMN
Step 1 of 1: FAD synthase (EC 2.7.7.2); riboflavin kinase (EC 2.7.1.26). Genes: DESAM_23140 (L0RGQ6)
  FMN + ATP + H(+) = FAD + diphosphate [RHEA:17237]
  riboflavin + ATP = FMN + ADP + H(+) [RHEA:14357]

Pathway: FAD biosynthesis (cofactor biosynthesis) in Maridesulfovibrio hydrothermalis AM13 = DSM 14728.
